# PIP4P1
Organism: Homo sapiens
Evidence: text mining, prediction, high-throughput screens or automatic expansion of pathway diagrams; not curated as such by hand
Identifier: Q86T03
Protein name: Type 1 phosphatidylinositol 4,5-bisphosphate 4-phosphatase

Text-mined or predicted regulation:
1. Transcription factors without a cited paper, each regulates transcription of PIP4P1: ATF3, CEBPB, MAX, NFE2, SP1, SREBF2, USF1, USF2 [ENCODE-proximal]; CEBPA, E2F4, ETS1, MITF, TFAP2C, VDR [PAZAR, DoRothEA confidence D]; FOS [ENCODE-proximal, PAZAR, DoRothEA confidence D]; IRF3, ZNF639 [ReMap, DoRothEA confidence D]; SREBF1 [ENCODE-proximal, ReMap, DoRothEA confidence D]